Tetrahydrofolate interconversion in Nitrosarchaeum koreense MY1

Class: One-carbon metabolism. Proteins placed by automatic annotation (unreviewed entries).

Member: methylenetetrahydrofolate dehydrogenase (NADP(+)) (EC 1.5.1.5); methenyltetrahydrofolate cyclohydrolase (EC 3.5.4.9). Genes: folD (MY1_1309, F9CXV1)
  (6R)-5,10-methylene-5,6,7,8-tetrahydrofolate + NADP(+) = (6R)-5,10-methenyltetrahydrofolate + NADPH [RHEA:22812]
  (6R)-5,10-methenyltetrahydrofolate + H2O = (6R)-10-formyltetrahydrofolate + H(+) [RHEA:23700]
Other members. Genes: MY1_1433 (F9CZ31)
